Glycolysis / Gluconeogenesis in unclassified Pseudoflavonifractor (metagenomic species pangenome msp_0701)
Subsystem of Gut microbiome atlas model msp_0701, a genome-scale metabolic model of unclassified Pseudoflavonifractor (metagenomic species pangenome msp_0701). It holds 18 reactions.
The model file names no subsystems; reactions are grouped by the subsystem or pathway that their identifiers have in BiGG, VMH, KEGG or MetaCyc, so a group may be only a fragment of its pathway.

1. GTP:oxaloacetate carboxy-lyase (transphosphorylating) (rxn00305), EC 4.1.1.32
   Oxaloacetate + GTP + H+ => CO2 + GDP + Phosphoenolpyruvate  (cytosol)

2. ATP:pyruvate O2-phosphotransferase (rxn00148), EC 2.7.1.40
   ADP + Phosphoenolpyruvate => ATP + Pyruvate  (cytosol)

3. pyruvate:thiamin diphosphate acetaldehydetransferase (rxn00011), EC 1.2.4.1, 2.2.1.6, 4.1.1.1
   Pyruvate + TPP + H+ => CO2 + 2-Hydroxyethyl-ThPP  (cytosol)

4. (S)-Lactate:NAD+ oxidoreductase (rxn00499), EC 1.1.1.27
   NADH + Pyruvate + H+ => NAD + L-Lactate  (cytosol)

5. pyruvate:ferredoxin 2-oxidoreductase (CoA-acetylating) (rxn13974), EC 1.2.7.1
   CoA + Pyruvate + 2 Oxidizedferredoxin => CO2 + Acetyl-CoA + 2 H+ + 2 Reducedferredoxin  (cytosol)

6. acetyl-CoA:enzyme N6-(dihydrolipoyl)lysine S-acetyltransferase (rxn01871), EC 2.3.1.12
   Acetyl-CoA + Dihydrolipoamide <=> CoA + S-Acetyldihydrolipoamide  (cytosol)

7. 2-Phospho-D-glycerate hydro-lyase (rxn00459), EC 4.2.1.11
   2-Phospho-D-glycerate <=> H2O + Phosphoenolpyruvate  (cytosol)

8. ITP:oxaloacetate carboxy-lyase (transphosphorylating) (rxn00519), EC 4.1.1.32
   Oxaloacetate + H+ + ITP => CO2 + Phosphoenolpyruvate + IDP  (cytosol)

9. Ethanol:NAD+ oxidoreductase (rxn00543), EC 1.1.1.1, 1.1.1.71
   NAD + Ethanol <=> NADH + H+ + Acetaldehyde  (cytosol)

10. alpha-D-Glucose 1-phosphate 1,6-phosphomutase (rxn00704), EC 5.4.2.2, 5.4.2.5
   Glucose-1-phosphate <=> D-glucose-6-phosphate  (cytosol)

11. alpha-D-Glucose 6-phosphate ketol-isomerase (rxn01977), EC 5.1.3.15, 5.3.1.9
   D-glucose-6-phosphate <=> beta-D-Glucose 6-phosphate  (cytosol)

12. beta-D-Glucose 6-phosphate ketol-isomerase (rxn02380), EC 5.3.1.9
   beta-D-Glucose 6-phosphate <=> D-fructose-6-phosphate  (cytosol)

13. D-Glyceraldehyde-3-phosphate ketol-isomerase (rxn00747), EC 5.3.1.1
   Glyceraldehyde3-phosphate <=> Glycerone-phosphate  (cytosol)

14. D-Glyceraldehyde-3-phosphate:NAD+ oxidoreductase(phosphorylating) (rxn00781), EC 1.2.1.12, 1.2.1.13, 1.2.1.59
   NAD + Phosphate + Glyceraldehyde3-phosphate <=> NADH + 1,3-Bisphospho-D-glycerate  (cytosol)

15. ATP:3-phospho-D-glycerate 1-phosphotransferase (rxn01100), EC 2.7.2.3
   ADP + 1,3-Bisphospho-D-glycerate => ATP + H+ + 3-Phosphoglycerate  (cytosol)

16. 2-Phospho-D-glycerate 2,3-phosphomutase (rxn01106), EC 5.4.2.1, 5.4.2.4
   2-Phospho-D-glycerate <=> 3-Phosphoglycerate  (cytosol)

17. alpha-D-Glucose 1-epimerase (rxn01171), EC 5.1.3.3
   D-Glucose <=> beta-D-Glucose  (cytosol)

18. ATP:D-glucose 6-phosphotransferase (rxn01169), EC 2.7.1.1, 2.7.1.2
   ATP + beta-D-Glucose => ADP + beta-D-Glucose 6-phosphate  (cytosol)